Vitamins and Cofactor Biosynthesis in Chelatococcus sambhunathii DSM 18167
Subsystem of EMBL GEMs Chelatococcus sambhunathii DSM 18167, a genome-scale metabolic model of Chelatococcus sambhunathii DSM 18167. It holds 4 reactions and 4 genes.
The model file names no subsystems; reactions are grouped by the subsystem or pathway that their identifiers have in BiGG, VMH, KEGG or MetaCyc, so a group may be only a fragment of its pathway.

- Coenzyme A + H2O -> 2 H+ + Pantetheine 4'-phosphate + Adenosine 3',5'-bisphosphate in the cytosol. Acyl Carrier Protein Synthase (EC 3.6.1.-), encoded by WP_082464684.1.
- D-4'-Phosphopantothenate + CTP + L-Cysteine -> N-((R)-4-Phosphopantothenoyl)-L-cysteine + CDP + H+ + Phosphate in the cytosol. Phosphopantothenate-cysteine ligase (EC 6.3.2.5), encoded by WP_055459459.1.
- 2 S-Adenosyl-L-methionine + Coproporphyrinogen III + 2 Nicotinamide adenine dinucleotide phosphate - reduced + 2 Ferredoxin (oxidized form 4:2) -> 2 CO2 + 2 5'-Deoxyadenosine + 2 H+ + 2 L-Methionine + 2 Nicotinamide adenine dinucleotide phosphate + Protoporphyrinogen IX + 2 Ferredoxin (reduced form 4:2) in the cytosol. Oxygen Independent coproporphyrinogen-III oxidase, encoded by WP_055460764.1.
- 2-C-methyl-D-erythritol 2,4-cyclodiphosphate + H+ + Ferredoxin (reduced form 4:2) -> 1-hydroxy-2-methyl-2-(E)-butenyl 4-diphosphate + H2O + Ferredoxin (oxidized form 4:2) in the cytosol. 2C-methyl-D-erythritol 2,4 cyclodiphosphate dehydratase, encoded by WP_096335368.1.